# ECM-receptor interaction - Theropithecus gelada (gelada)
KEGG pathway tge04512
Organism: Theropithecus gelada (gelada) (Eukaryotes > Animals > Mammals > Primates)
The steps and any description are KEGG's general ones. This genome's genes are matched to them by orthology.
Class: Environmental Information Processing > Signaling molecules and interaction

[Interactions and regulation (reference wiring, genes placed by orthology)]
* COL1A1 group (COL1A1, COL1A2, COL2A1, COL4A2, COL4A1, COL4A6, COL4A5, COL4A4, COL4A3, COL6A5, COL6A6, COL6A1, COL6A2, COL6A3, COL9A1, COL9A2, COL9A3, 112619207 [COL6A]) activates the complex of ITGB1 + ITGA1.
* LAMC1 group (LAMC1, LAMB1, LAMA1, LAMA2, LAMA3, LAMA5, LAMA4, LAMB2, LAMB3, LAMB4, LAMC2, LAMC3) activates the complex of ITGB1 + ITGA1.
* COL1A1 group activates the complex of ITGA2 + ITGB1.
* LAMC1 group activates the complex of ITGA2 + ITGB1.
* FN1 activates the complex of ITGA8 + ITGB1.
* VTN activates the complex of ITGA8 + ITGB1.
* TNC group (TNC, TNXB, TNR, TNN) activates the complex of ITGA8 + ITGB1.
* The complex of NPNT + FREM1/FREM2 + FRAS1 activates the complex of ITGA8 + ITGB1.
* VTN activates the complex of ITGAV + ITGB3.
* FN1 activates the complex of ITGAV + ITGB3.
* VWF activates the complex of ITGAV + ITGB3.
* SPP1 activates the complex of ITGAV + ITGB3.
* IBSP activates the complex of ITGAV + ITGB3.
* DMP1 activates the complex of ITGAV + ITGB3.
* MEPE activates the complex of ITGAV + ITGB3.
* COL1A1 group activates CD44.
* CD44 is linked to Hyaluronic acid via Hyaluronic acid.
* FN1 activates CD44.
* LAMC1 group activates CD44.
* COL1A1 group activates SDC1/SDC4.
* FN1 activates SDC1/SDC4.
* CHAD activates the complex of ITGA2 + ITGB1.
* LAMC1 group activates the complex of ITGA3 + ITGB1.
* RELN activates the complex of ITGA3 + ITGB1.
* THBS1 group (THBS1, COMP, THBS3, THBS2, THBS4) activates the complex of ITGA3 + ITGB1.
* COL1A1 group activates the complex of ITGA3 + ITGB1.
* TNC group activates the complex of ITGA9 + ITGB1.
* SPP1 activates the complex of ITGA9 + ITGB1.
* COL1A1 group activates the complex of ITGA9 + ITGB1.
* LAMC1 group activates the complex of ITGA9 + ITGB1.
* TNC group activates the complex of ITGAV + ITGB3.
* THBS1 group activates the complex of ITGAV + ITGB3.
* VTN activates the complex of ITGA2B + ITGB3.
* FN1 activates the complex of ITGA2B + ITGB3.
* VWF activates the complex of ITGA2B + ITGB3.
* THBS1 group activates the complex of ITGA2B + ITGB3.
* THBS1 group activates SDC1/SDC4.
* TNC group activates SDC1/SDC4.
* LAMC1 group activates SV2A/SV2C/SV2B.
* FN1 activates the complex of ITGA3 + ITGB1.
* FN1 activates the complex of ITGA4 + ITGB1.
* SPP1 activates the complex of ITGA4 + ITGB1.
* COL1A1 group activates the complex of ITGA10 + ITGB1.
* COL1A1 group activates the complex of ITGA11 + ITGB1.
* FN1 activates the complex of ITGAV + ITGB1.
* VTN activates the complex of ITGAV + ITGB5.
* IBSP activates the complex of ITGAV + ITGB5.
* SPP1 activates the complex of ITGAV + ITGB5.
* FN1 activates the complex of ITGB6 + ITGAV.
* THBS1 group activates CD36.
* VWF activates the complex of GP9 + GP1BB + GP1BA + GP5.
* COL1A1 group activates GP6.
* FN1 activates the complex of ITGA5 + ITGB1.
* LAMC1 group activates the complex of ITGA6 + ITGB1.
* SPP1 activates the complex of ITGAV + ITGB1.
* VTN activates the complex of ITGAV + ITGB1.
* DSPP activates the complex of ITGAV + ITGB1.
* TNC group activates the complex of ITGB6 + ITGAV.
* COL1A1 group activates the complex of ITGB8 + ITGAV.
* FN1 activates the complex of ITGB8 + ITGAV.
* LAMC1 group activates the complex of ITGB8 + ITGAV.
* DSPP activates the complex of ITGB6 + ITGAV.
* LAMC1 group activates DAG1.
* AGRN activates DAG1.
* HSPG2 activates DAG1.
* THBS1 group activates CD47.
* LAMC1 group activates the complex of ITGA7 + ITGB1.
* FN1 activates the complex of ITGA4 + ITGB7.
* VTN activates the complex of ITGB8 + ITGAV.
* LAMC1 group activates the complex of ITGB4 + ITGA6.
* HMMR is linked to Hyaluronic acid via Hyaluronic acid.

[Genes]
* VWF (112634393): von Willebrand factor [K03900]
* COMP (112612342): cartilage oligomeric matrix protein isoform X1 [K04659]
* THBS3 (112622309): thrombospondin-3 isoform X1 [K04659]
* THBS2 (112622526): thrombospondin-2 [K04659]
* THBS4 (112626275): thrombospondin-4 isoform X1 [K04659]
* LAMC1 (112622755): laminin subunit gamma-1 [K05635]
* LAMB1 (112620300): laminin subunit beta-1 isoform X1 [K05636]
* LAMA1 (112611389): laminin subunit alpha-1 [K05637]
* LAMA2 (112622484): LOW QUALITY PROTEIN: laminin subunit alpha-2 [K05637]
* FN1 (112636080): fibronectin isoform X1 [K05717]
* ITGB1 (112631395): integrin beta-1 [K05719]
* COL1A1 (112609162): collagen alpha-1(I) chain isoform X1 [K06236]
* COL1A2 (112620281): collagen alpha-2(I) chain isoform X1 [K06236]
* COL4A2 (112610842): collagen alpha-2(IV) chain [K06237]
* COL4A1 (112610843): collagen alpha-1(IV) chain isoform X1 [K06237]
* COL4A6 (112615476): collagen alpha-6(IV) chain isoform X1 [K06237]
* COL4A5 (112616409): collagen alpha-5(IV) chain isoform X1 [K06237]
* COL4A4 (112636054): collagen alpha-4(IV) chain [K06237]
* COL4A3 (112636055): collagen alpha-3(IV) chain [K06237]
* COL6A5 (112618994): collagen alpha-5(VI) chain [K06238]
* COL6A6 (112619030): collagen alpha-6(VI) chain [K06238]
* 112619207: collagen alpha-4(VI) chain-like [K06238]
* COL6A1 (112620299): collagen alpha-1(VI) chain [K06238]
* COL6A2 (112621274): collagen alpha-2(VI) chain isoform X1 [K06238]
* COL6A3 (112635828): collagen alpha-3(VI) chain isoform X1 [K06238]
* LAMA3 (112611518): laminin subunit alpha-3 isoform X1 [K06240]
* LAMA5 (112632455): laminin subunit alpha-5 [K06240]
* LAMA4 (112622355): laminin subunit alpha-4 isoform X1 [K06241]
* LAMB2 (112618840): laminin subunit beta-2 [K06243]
* LAMB3 (112606298): laminin subunit beta-3 [K06244]
* LAMB4 (112620871): laminin subunit beta-4 isoform X1 [K06245]
* LAMC2 (112636862): laminin subunit gamma-2 [K06246]
* LAMC3 (112608022): laminin subunit gamma-3 [K06247]
* CHAD (112609137): chondroadherin [K06248]
* RELN (112621037): reelin [K06249; EC 3.4.21.-]
* SPP1 (112624491): secreted phosphoprotein 1 [K06250]
* VTN (112609045): vitronectin [K06251]
* TNC (112607867): tenascin isoform X1 [K06252]
* TNXB (112622563): tenascin-X [K06252]
* TNR (112631430): tenascin-R isoform X1 [K06252]
* TNN (112636246): tenascin-N [K06252]
* IBSP (112624876): integrin binding sialoprotein [K06253]
* AGRN (112625122): agrin isoform X1 [K06254]
* HSPG2 (112621465): basement membrane-specific heparan sulfate proteoglycan core protein isoform X1 [K06255]
* CD44 (112606160): CD44 antigen isoform X1 [K06256]
* SDC1 (112604649): syndecan-1 [K06257]
* SV2A (112619181): MFS transporter, VNT family, synaptic vesicle glycoprotein 2 [K06258]
* SV2C (112626331): MFS transporter, VNT family, synaptic vesicle glycoprotein 2 [K06258]
* SV2B (112628669): MFS transporter, VNT family, synaptic vesicle glycoprotein 2 [K06258]
* CD36 (112620301): platelet glycoprotein 4 isoform X1 [K06259]
* GP5 (112619623): platelet glycoprotein V [K06260]
* GP1BA (112609015): platelet glycoprotein Ib alpha chain [K06261]
* GP1BB (112632915): platelet glycoprotein Ib beta chain [K06262]
* GP9 (112619568): platelet glycoprotein IX [K06263]
* GP6 (112612936): platelet glycoprotein VI [K06264]
* DAG1 (112618331): dystroglycan [K06265]
* CD47 (112618440): CD47 antigen (Rh-related antigen, integrin-associated signal transducer) [K06266]
* HMMR (112625790): hyaluronan-mediated motility receptor [K06267]
* ITGA2B (112609387): integrin alpha-IIb [K06476]
* ITGA1 (112625833): integrin alpha-1 [K06480]
* ITGA2 (112627002): integrin alpha-2 [K06481]
* ITGA3 (112609718): integrin alpha-3 [K06482]
* ITGA4 (112636662): integrin alpha-4 isoform X1 [K06483]
* ITGA5 (112633971): integrin alpha-5 [K06484]
* ITGA6 (112635986): integrin alpha-6 isoform X1 [K06485]
* ITGAV (112635941): integrin alpha-V isoform X1 [K06487]
* ITGB3 (112609798): integrin beta-3 isoform X1 [K06493]
* ITGB4 (112609816): integrin beta-4 [K06525]
* ITGA7 (112634359): integrin alpha-7 [K06583]
* ITGA8 (112631486): integrin alpha-8 isoform X1 [K06584]
* ITGA9 (112619598): integrin alpha-9 [K06585]
* ITGA10 (112618275): integrin alpha-10 isoform X1 [K06586]
* ITGA11 (112627473): integrin alpha-11 [K06587]
* ITGB5 (112618319): integrin beta-5 isoform X1 [K06588]
* ITGB6 (112636148): integrin beta-6 isoform X1 [K06589]
* ITGB7 (112634533): integrin beta-7 [K06590]
* ITGB8 (112621284): integrin beta-8 isoform X1 [K06591]
* NPNT (112625221): nephronectin [K06824]
* COL9A1 (112622700): collagen alpha-1(IX) chain isoform X1 [K08131]
* COL9A2 (112630043): collagen alpha-2(IX) chain isoform X1 [K08131]
* COL9A3 (112632612): collagen alpha-3(IX) chain [K08131]
* SDC4 (112633020): syndecan-4 [K16338]
* THBS1 (112628028): thrombospondin-1 isoform X1 [K16857]
* COL2A1 (112634651): collagen type II alpha [K19719]
* DMP1 (112625087): dentin matrix acidic phosphoprotein 1 [K23328]
* FRAS1 (112624308): extracelluar matrix protein FRAS1 [K23379]
* FREM1 (112608076): FRAS1-related extracelluar matrix protein 1/2 [K23380]
* FREM2 (112610940): FRAS1-related extracelluar matrix protein 1/2 [K23380]
* DSPP (112625438): dentin sialophosphoprotein [K23573]
* MEPE (112625104): matrix extracellular phosphoglycoprotein [K26442]
